Pathway: Biotin metabolism - Macrococcus psychrotolerans
KEGG pathway mpsh00780
Organism: Macrococcus psychrotolerans (Prokaryotes > Bacteria > Bacilli > Macrococcus)
Genes are placed on KEGG's reference pathway by orthology. The organism may not use every step.
Only part of this genome's gene assignments is listed here.
Class: Metabolism > Metabolism of cofactors and vitamins

[Pimeloyl-ACP biosynthesis, BioC-BioH pathway, malonyl-ACP => pimeloyl-ACP (module M00572, partly present)]
Step 1: Malonyl-[acyl-carrier protein] => Malonyl-[acp] methyl ester. Reaction R09543.
Step 2: Malonyl-[acp] methyl ester => 3-Ketoglutaryl-[acp] methyl ester. Malonyl-[acp] methyl ester + Malonyl-[acyl-carrier protein] <=> 3-Ketoglutaryl-[acp] methyl ester + CO2 + Acyl-carrier protein (R10115, EC 2.3.1.179). Catalysed by 3-oxoacyl-[acyl-carrier-protein] synthase II: fabF (QA539_03365).
Step 3: 3-Ketoglutaryl-[acp] methyl ester => 3-Hydroxyglutaryl-[acp] methyl ester. 3-Ketoglutaryl-[acp] methyl ester + NADPH + H+ <=> 3-Hydroxyglutaryl-[acp] methyl ester + NADP+ (R10116, EC 1.1.1.100). Catalysed by 3-oxoacyl-[acyl-carrier protein] reductase: QA539_02335, fabG (QA539_04525), QA539_04820.
Step 4: 3-Hydroxyglutaryl-[acp] methyl ester => Enoylglutaryl-[acp] methyl ester. 3-Hydroxyglutaryl-[acp] methyl ester <=> Enoylglutaryl-[acp] methyl ester + H2O (R10117, EC 4.2.1.59). Catalysed by 3-hydroxyacyl-[acyl-carrier-protein] dehydratase: fabZ (QA539_09430).
Step 5: Enoylglutaryl-[acp] methyl ester => Glutaryl-[acp] methyl ester. Enoylglutaryl-[acp] methyl ester + NADPH + H+ <=> Glutaryl-[acp] methyl ester + NADP+ (R10118, EC 1.3.1.10). Catalysed by enoyl-[acyl-carrier protein] reductase I: fabI (QA539_03525).
Step 6: Glutaryl-[acp] methyl ester => 3-Ketopimeloyl-[acp] methyl ester. Glutaryl-[acp] methyl ester + Malonyl-[acyl-carrier protein] <=> 3-Ketopimeloyl-[acp] methyl ester + CO2 + Acyl-carrier protein (R10119, EC 2.3.1.179). Catalysed by 3-oxoacyl-[acyl-carrier-protein] synthase II: fabF.
Step 7: 3-Ketopimeloyl-[acp] methyl ester => 3-Hydroxypimeloyl-[acp] methyl ester. 3-Ketopimeloyl-[acp] methyl ester + NADPH + H+ <=> 3-Hydroxypimeloyl-[acp] methyl ester + NADP+ (R10120, EC 1.1.1.100). Catalysed by 3-oxoacyl-[acyl-carrier protein] reductase: QA539_02335, fabG, QA539_04820.
Step 8: 3-Hydroxypimeloyl-[acp] methyl ester => Enoylpimeloyl-[acp] methyl ester. 3-Hydroxypimeloyl-[acp] methyl ester <=> Enoylpimeloyl-[acp] methyl ester + H2O (R10121, EC 4.2.1.59). Catalysed by 3-hydroxyacyl-[acyl-carrier-protein] dehydratase: fabZ.
Step 9: Enoylpimeloyl-[acp] methyl ester => Pimeloyl-[acyl-carrier protein] methyl ester. Enoylpimeloyl-[acp] methyl ester + NADPH + H+ <=> Pimeloyl-[acyl-carrier protein] methyl ester + NADP+ (R10122, EC 1.3.1.10). Catalysed by enoyl-[acyl-carrier protein] reductase I: fabI.
Step 10: Pimeloyl-[acyl-carrier protein] methyl ester => Pimeloyl-[acyl-carrier protein]. Reaction R09725.

[Further reactions]
Dethiobiotin => Biotin. Dethiobiotin + Sulfur donor + 2 S-Adenosyl-L-methionine + 2 e- + 2 H+ <=> Biotin + 2 L-Methionine + 2 5'-Deoxyadenosine (R01078, EC 2.8.1.6). Catalysed by biotin synthase: bioB (QA539_02100).
Biotin => Biotinyl-5'-AMP. ATP + Biotin <=> Diphosphate + Biotinyl-5'-AMP (R01074, EC 6.3.4.15). Catalysed by BirA family transcriptional regulator, biotin operon repressor / biotin---[acetyl-CoA-carboxylase] ligase: QA539_05705.
Biotinyl-5'-AMP => Holo-[carboxylase]. Biotinyl-5'-AMP + Apo-[carboxylase] <=> AMP + Holo-[carboxylase] (R05145, EC 6.3.4.15). Catalysed by BirA family transcriptional regulator, biotin operon repressor / biotin---[acetyl-CoA-carboxylase] ligase: QA539_05705.
